Organism: Zea mays
Source: MapMan bin assignment (PLAZA 5.0)

Genes assigned to this bin (1):
- LOC100191977 (argininosuccinate lyase)

MapMan bin: Amino acid metabolism > biosynthesis > glutamate family > glutamate-derived amino acids > arginine > argininosuccinate lyase
Identifier: 4.1.1.1.2.4
Parent bin: Amino acid metabolism > biosynthesis > glutamate family > glutamate-derived amino acids > arginine
